# Chromatin organisation > DNA methylation > cytosine methylation reader activities > methylation reader (MBD1-4/12)

Organism: Brassica napus
Source: MapMan bin assignment (PLAZA 5.0)

Genes assigned to this bin (5):
A04p00370, A08p09650, A09p54870, C04p30190, C08p37770

Identifier: 12.5.4.1
Parent bin: Chromatin organisation > DNA methylation > cytosine methylation reader activities
